Reactions with no subsystem in Bacillus thuringiensis HD571
Subsystem of AGORA2 Bacillus thuringiensis HD571, a genome-scale metabolic model of Bacillus thuringiensis HD571, version 2.01. It holds 23 reactions and 53 genes.

1. ATP synthase (four protons for one ATP) (ATPS4), EC 3.6.3.14
   ADP [cytosol] + 4 H+ [extracellular space] + phosphate [cytosol] => ATP [cytosol] + H2O [cytosol] + 3 H+ [cytosol]
   Genes: Bacillus_thuringiensis_HD571__.RAST.CDS.2986 and unknown gene and Bacillus_thuringiensis_HD571__.RAST.CDS.2985 and Bacillus_thuringiensis_HD571__.RAST.CDS.2982 and Bacillus_thuringiensis_HD571__.RAST.CDS.2981 and (Bacillus_thuringiensis_HD571__.RAST.CDS.4077 or Bacillus_thuringiensis_HD571__.RAST.CDS.2462 or Bacillus_thuringiensis_HD571__.RAST.CDS.1034 or Bacillus_thuringiensis_HD571__.RAST.CDS.2990) and unknown gene and Bacillus_thuringiensis_HD571__.RAST.CDS.2983 and unknown gene

2. cytochrome oxidase bd (ubiquinol-8: 2 protons) (CYTBD), EC 1.10.3.14
   2 H+ [cytosol] + 0.5 O2 [cytosol] + Ubiquinol-8 [cytosol] => H2O [cytosol] + 2 H+ [extracellular space] + Ubiquinone-8 [cytosol]
   Genes: ((Bacillus_thuringiensis_HD571__.RAST.CDS.2493 or Bacillus_thuringiensis_HD571__.RAST.CDS.1645 or Bacillus_thuringiensis_HD571__.RAST.CDS.5026 or Bacillus_thuringiensis_HD571__.RAST.CDS.2894) and (Bacillus_thuringiensis_HD571__.RAST.CDS.2492 or Bacillus_thuringiensis_HD571__.RAST.CDS.2893 or Bacillus_thuringiensis_HD571__.RAST.CDS.5025)) or (unknown gene and Bacillus_thuringiensis_HD571__.RAST.CDS.2193 and unknown genes or (Bacillus_thuringiensis_HD571__.RAST.CDS.5028 and Bacillus_thuringiensis_HD571__.RAST.CDS.5027 and unknown genes

3. menaquinol oxidase (7:2 protons) (CYTB_B3), EC 1.10.3.12
   4 H+ [cytosol] + Menaquinol 7 [cytosol] + 0.5 O2 [cytosol] => H2O [cytosol] + 4 H+ [extracellular space] + Menaquinone 7 [cytosol]
   Genes: Bacillus_thuringiensis_HD571__.RAST.CDS.3837 and Bacillus_thuringiensis_HD571__.RAST.CDS.3839 and Bacillus_thuringiensis_HD571__.RAST.CDS.3840 and Bacillus_thuringiensis_HD571__.RAST.CDS.3838

4. Cytochrome-c reductase (menaquinol 7: 3 protons) (CYOR3), EC 1.10.2.2
   2 Ferricytochrome c [cytosol] + H+ [cytosol] + Menaquinol 7 [cytosol] <=> 2 Ferrocytochrome C [cytosol] + 3 H+ [extracellular space] + Menaquinone 7 [cytosol]
   Genes: Bacillus_thuringiensis_HD571__.RAST.CDS.4658 and Bacillus_thuringiensis_HD571__.RAST.CDS.4659 and Bacillus_thuringiensis_HD571__.RAST.CDS.4660

5. cytochrome-c oxidase (2 protons) (CYO1b), EC 1.9.3.1
   2 Ferrocytochrome C + 2 H+ + 0.5 O2 => 2 Ferricytochrome c + H2O  (cytosol)
   Genes: Bacillus_thuringiensis_HD571__.RAST.CDS.1609 or Bacillus_thuringiensis_HD571__.RAST.CDS.1606 or Bacillus_thuringiensis_HD571__.RAST.CDS.1608 or Bacillus_thuringiensis_HD571__.RAST.CDS.1607

6. cytochrome-c oxidase (H+/e- = 2) (CYOO3), EC 1.9.3.1
   2 Ferrocytochrome C [cytosol] + 6 H+ [cytosol] + 0.5 O2 [cytosol] => 2 Ferricytochrome c [cytosol] + H2O [cytosol] + 4 H+ [extracellular space]
   Genes: Bacillus_thuringiensis_HD571__.RAST.CDS.1608 and Bacillus_thuringiensis_HD571__.RAST.CDS.1609 and Bacillus_thuringiensis_HD571__.RAST.CDS.1606 and Bacillus_thuringiensis_HD571__.RAST.CDS.1607

7. FMNH2-dependent monooxygenase (FDMO), EC 1.14.14.5
   Reduced FMN + Isethionic acid + O2 => FMN + glycolaldehyde + H2O + H+ + Sulfite  (cytosol)
   Genes: Bacillus_thuringiensis_HD571__.RAST.CDS.572

8. FMNH2-dependent monooxygenase (methanesulfonate) (FDMO2), EC 1.14.14.34, 1.14.14.5, 1.14.14.
   Reduced FMN + methanesulfonate + O2 => formaldehyde + FMN + H2O + H+ + Sulfite  (cytosol)
   Genes: Bacillus_thuringiensis_HD571__.RAST.CDS.572

9. FMNH2-dependent monooxygenase (ethanesulfonate) (FDMO3)
   ethanesulfonate + Reduced FMN + O2 => Acetaldehyde + FMN + H2O + H+ + Sulfite  (cytosol)
   Genes: Bacillus_thuringiensis_HD571__.RAST.CDS.572

10. FMNH2-dependent monooxygenase (butanesulfonate) (FDMO4), EC 1.14.14.5
   butanesulfonate + Reduced FMN + O2 => Butanal + FMN + H2O + H+ + Sulfite  (cytosol)
   Genes: Bacillus_thuringiensis_HD571__.RAST.CDS.572

11. FMN-dependent monooxygenase (hexanesulfonate) (FDMO5)
   Reduced FMN + hexanesulfonate + O2 => FMN + H2O + H+ + hexanal + Sulfite  (cytosol)
   Genes: Bacillus_thuringiensis_HD571__.RAST.CDS.572

12. FMNH2-dependent monooxygenase (sulfoacetate) (FDMO6)
   Reduced FMN + O2 + sulfoacetate => FMN + glyoxylate + H2O + H+ + Sulfite  (cytosol)
   Genes: Bacillus_thuringiensis_HD571__.RAST.CDS.572

13. hydrogenase (ubiquinone-8: 2 protons) (HYD1), EC 1.12.99.6
   Hydrogen [cytosol] + 2 H+ [cytosol] + Ubiquinone-8 [cytosol] => 2 H+ [extracellular space] + Ubiquinol-8 [cytosol]
   Genes: unknown genes and (Bacillus_thuringiensis_HD571__.RAST.CDS.5025 or Bacillus_thuringiensis_HD571__.RAST.CDS.2893 or Bacillus_thuringiensis_HD571__.RAST.CDS.2492) and unknown genes

14. NADH dehydrogenase (ubiquinone-8 ) (NADH5), EC 1.6.5.3
   H+ + NADH + Ubiquinone-8 => NAD+ + Ubiquinol-8  (cytosol)
   Genes: (Bacillus_thuringiensis_HD571__.RAST.CDS.2606 or Bacillus_thuringiensis_HD571__.RAST.CDS.2617 or Bacillus_thuringiensis_HD571__.RAST.CDS.4362 or Bacillus_thuringiensis_HD571__.RAST.CDS.2759) or Bacillus_thuringiensis_HD571__.RAST.CDS.811

15. NADH dehydrogenase (ubiquinone-8 & 3.5 protons) (NADH6), EC 1.6.5.3
   4.5 H+ [cytosol] + NADH [cytosol] + Ubiquinone-8 [cytosol] => 3.5 H+ [extracellular space] + NAD+ [cytosol] + Ubiquinol-8 [cytosol]
   Genes: Bacillus_thuringiensis_HD571__.RAST.CDS.2973 and Bacillus_thuringiensis_HD571__.RAST.CDS.2970 and Bacillus_thuringiensis_HD571__.RAST.CDS.2977 and Bacillus_thuringiensis_HD571__.RAST.CDS.2967 and Bacillus_thuringiensis_HD571__.RAST.CDS.2974 and Bacillus_thuringiensis_HD571__.RAST.CDS.2971 and Bacillus_thuringiensis_HD571__.RAST.CDS.2968 and unknown genes and Bacillus_thuringiensis_HD571__.RAST.CDS.2976 and Bacillus_thuringiensis_HD571__.RAST.CDS.2972 and Bacillus_thuringiensis_HD571__.RAST.CDS.2969 and Bacillus_thuringiensis_HD571__.RAST.CDS.2975

16. NADH dehydrogenase (demethylmenaquinone-8 & 0 protons) (NADH9), EC 1.6.5.3
   2-Demethylmenaquinone 8 + H+ + NADH => 2-Demethylmenaquinol 8 + NAD+  (cytosol)
   Genes: (Bacillus_thuringiensis_HD571__.RAST.CDS.2606 or Bacillus_thuringiensis_HD571__.RAST.CDS.2617 or Bacillus_thuringiensis_HD571__.RAST.CDS.2759 or Bacillus_thuringiensis_HD571__.RAST.CDS.4362) or Bacillus_thuringiensis_HD571__.RAST.CDS.811

17. Nitrate reductase (Ubiquinol-8) (NO3R1), EC 1.7.99.4
   2 H+ [cytosol] + Nitrate [cytosol] + Ubiquinol-8 [cytosol] => H2O [cytosol] + 2 H+ [extracellular space] + Nitrite [cytosol] + Ubiquinone-8 [cytosol]
   Genes: Bacillus_thuringiensis_HD571__.RAST.CDS.5211 and Bacillus_thuringiensis_HD571__.RAST.CDS.5213 and Bacillus_thuringiensis_HD571__.RAST.CDS.5214 and Bacillus_thuringiensis_HD571__.RAST.CDS.5212

18. nitrite Reductase (NADH) (NTRIR2x), EC 1.7.1.15
   5 H+ + 3 NADH + Nitrite => 2 H2O + 3 NAD+ + Ammonium  (cytosol)
   Genes: Bacillus_thuringiensis_HD571__.RAST.CDS.5229 and unknown gene and Bacillus_thuringiensis_HD571__.RAST.CDS.5228

19. Nitrite reductase (NADP) (NTRIR2y), EC 1.7.1.4
   5 H+ + 3 NADPH + Nitrite => 2 H2O + 3 NADP+ + Ammonium  (cytosol)
   Genes: Bacillus_thuringiensis_HD571__.RAST.CDS.5229 or Bacillus_thuringiensis_HD571__.RAST.CDS.5228

20. cytochrome oxidase bd (menaquinol-8: 2 protons) (CYTBD2), EC 1.10.3.12
   2 H+ [cytosol] + Menaquinol 8 [cytosol] + 0.5 O2 [cytosol] => H2O [cytosol] + 2 H+ [extracellular space] + Menaquinone 8 [cytosol]
   Genes: (Bacillus_thuringiensis_HD571__.RAST.CDS.2492 or Bacillus_thuringiensis_HD571__.RAST.CDS.5025 or Bacillus_thuringiensis_HD571__.RAST.CDS.2893) or (Bacillus_thuringiensis_HD571__.RAST.CDS.1645 or Bacillus_thuringiensis_HD571__.RAST.CDS.2493 or Bacillus_thuringiensis_HD571__.RAST.CDS.2894 or Bacillus_thuringiensis_HD571__.RAST.CDS.5026) or Bacillus_thuringiensis_HD571__.RAST.CDS.2193

21. NADH dehydrogenase (menaquinone-8 & 0 protons) (NADH10), EC 1.6.5.3
   H+ + Menaquinone 8 + NADH => Menaquinol 8 + NAD+  (cytosol)
   Genes: (Bacillus_thuringiensis_HD571__.RAST.CDS.2606 or Bacillus_thuringiensis_HD571__.RAST.CDS.2617 or Bacillus_thuringiensis_HD571__.RAST.CDS.2759 or Bacillus_thuringiensis_HD571__.RAST.CDS.4362) or Bacillus_thuringiensis_HD571__.RAST.CDS.811

22. Nitrate reductase (Menaquinol-8) (NO3R2), EC 1.7.99.4
   2 H+ [cytosol] + Menaquinol 8 [cytosol] + Nitrate [cytosol] => H2O [cytosol] + 2 H+ [extracellular space] + Menaquinone 8 [cytosol] + Nitrite [cytosol]
   Genes: Bacillus_thuringiensis_HD571__.RAST.CDS.5229 or (Bacillus_thuringiensis_HD571__.RAST.CDS.5211 and Bacillus_thuringiensis_HD571__.RAST.CDS.5213 and Bacillus_thuringiensis_HD571__.RAST.CDS.5214 and Bacillus_thuringiensis_HD571__.RAST.CDS.5212)

23. bio1
   0.0030965 10-Formyltetrahydrofolate + 0.0030965 2-Demethylmenaquinone 8 + 0.0030965 5-Methyltetrahydrofolate + 0.0030965 acyl carrier protein + 0.025011 Peptidoglycan polymer (n subunits) + 0.0030965 Adenosylcobalamin + 0.42793 L-alanine + 0.0030965 S-Adenosyl-L-methionine + 0.2467 L-arginine + 0.20083 L-asparagine + 0.20083 L-aspartate + 40.1102 ATP + 0.0030965 calcium(2+) + 0.0030965 Chloride + 0.010648 cardiolipin (tetraoctadecanoyl, n-C18:0) + 0.010648 cardiolipin (14-methyl-hexadecanoyl, anteiso-C17) + 0.010648 cardiolipin (15-methyl-hexadecanoyl, iso-C17) + 0.0030965 CoA + 0.0030965 Co2+ + 0.084104 CTP + 0.0030965 Cu2+ + 0.076147 L-cysteine + 0.020692 dATP + 0.011354 dCTP + 0.011354 dGTP + DNA replication + 0.020692 dTTP + 0.0030965 FAD + 0.0030965 Fe2+ + 0.0030965 Fe3+ + 0.21909 L-glutamine + 0.21909 L-glutamate + 0.50987 Glycine + 0.001806 glycerol teichoic acid (n=45), linked, unsubstituted + 0.001806 glycerol teichoic acid (n=45), linked, D-ala substituted + 0.001806 glycerol teichoic acid (n=45), linked, glucose substituted + 0.0030965 Reduced glutathione + 0.13541 GTP + 35.5403 H2O + 0.079264 L-histidine + 0.2418 L-isoleucine + 0.0030965 potassium + 0.37539 L-leucine + 0.28544 L-lysine + 0.1278 L-methionine + 0.0030965 magnesium + 0.0030965 Mn2+ + 0.0030965 Menaquinone 8 + 0.0030965 NAD+ + 0.0030965 NADP+ + 0.010648 phosphatidylethanolamine (dioctadecanoyl, n-C18:0) + 0.010648 Phosphatidylethanolamine (14-methyl-hexadecanoyl, anteiso-C17) + 0.010648 Phosphatidylethanolamine (15-methyl-hexadecanoyl, iso-C17) + 0.010648 Phosphatidylglycerol (dioctadecanoyl, n-C18:0) + 0.010648 Phosphatidylglycerol (14-methyl-hexadecanoyl, anteiso-C17) + 0.010648 Phosphatidylglycerol (15-methyl-hexadecanoyl, iso-C17) + 0.15452 L-phenylalanine + 0.0030965 Protoheme + 0.18435 L-proline + Protein biosynthesis + 0.0030965 Putrescine + 0.0030965 Pyridoxal 5-phosphate + 0.0030965 Ubiquinone-8 + 0.0030965 Riboflavin + RNA transcription + 0.17946 L-serine + 0.0030965 Siroheme + 0.0030965 sulfate + 0.0030965 Spermidine + 0.001885 minor teichoic acid (acetylgalactosamine glucose phosphate, n=30) + 0.0030965 5,6,7,8-Tetrahydrofolate + 0.0030965 Thiamine diphosphate + 0.21107 L-threonine + 0.047202 L-tryptophan + 0.12068 L-tyrosine + 0.025011 Undecaprenyl diphosphate + 0.090832 UTP + 0.35223 L-valine + 0.0030965 Zinc => 0.025011 Peptidoglycan polymer (n-1 subunits) + 40 ADP + 0.0030965 apoprotein + Produced biomass + 0.0030965 Cobinamide + 0.0030965 5,6-Dimethylbenzimidazole + 40 H+ + 39.9969 phosphate + 0.48461 Diphosphate  (cytosol)